Organism: Micavibrio aeruginosavorus ARL-13. Proteins placed by automatic annotation (unreviewed entries).

Sub-pathway: GDP-L-fucose from GDP-alpha-D-mannose
Step 2 of 2: GDP-L-fucose synthase (EC 1.1.1.271). Genes: ger1 (MICA_492, G2KLJ9)
  GDP-beta-L-fucose + NADP(+) = GDP-4-dehydro-alpha-D-rhamnose + NADPH + H(+) [RHEA:18885]

Pathway: GDP-L-fucose biosynthesis via de novo pathway (nucleotide-sugar biosynthesis) in Micavibrio aeruginosavorus ARL-13.
